Pathway: Arginine biosynthesis - Halanaeroarchaeum sp. HSR-CO
KEGG pathway hahs00220
Organism: Halanaeroarchaeum sp. HSR-CO (Prokaryotes > Archaea > Methanobacteriota > Halanaeroarchaeum)
Derived from the reference map by orthology, which does not show that the pathway is active here.
Class: Metabolism > Amino acid metabolism

Ornithine biosynthesis, mediated by LysW, glutamate => ornithine (module M00763, complete in this genome)
Step 1: L-Glutamate => LysW-L-glutamate. L-Glutamate + alpha-Aminoadipate carrier protein LysW + ATP <=> LysW-L-glutamate + ADP + Orthophosphate (R10929, EC 6.3.2.60). Catalysed by glutamate---[amino group carrier protein] ligase: rimK3 (HSRCO_2859).
Step 2: LysW-L-glutamate => LysW-L-glutamyl 5-phosphate. LysW-L-glutamate + ATP <=> LysW-L-glutamyl 5-phosphate + ADP (R10930, EC 2.7.2.19). Catalysed by [amino group carrier protein]-L-2-aminoadipate/L-glutamate 6-kinase: argB (HSRCO_2861).
Step 3: LysW-L-glutamyl 5-phosphate => LysW-L-glutamate 5-semialdehyde. LysW-L-glutamyl 5-phosphate + NADPH + H+ <=> LysW-L-glutamate 5-semialdehyde + NADP+ + Orthophosphate (R10931, EC 1.2.1.106). Catalysed by [amino group carrier protein]-6-phospho-L-2-aminoadipate/5-phospho-L-glutamate reductase: argC (HSRCO_2860).
Step 4: LysW-L-glutamate 5-semialdehyde => LysW-L-ornithine. LysW-L-glutamate 5-semialdehyde + L-Glutamate <=> LysW-L-ornithine + 2-Oxoglutarate (R10932, EC 2.6.1.-). Catalysed by [amino-group carrier protein]-gamma-(L-lysyl/L-ornithyl)-L-glutamate aminotransferase: argD (HSRCO_2862).
Step 5: LysW-L-ornithine => L-Ornithine. LysW-L-ornithine + H2O <=> L-Ornithine + alpha-Aminoadipate carrier protein LysW (R10933, EC 3.5.1.132). Catalysed by [amino group carrier protein]-lysine/ornithine hydrolase: argE4 (HSRCO_2863).

Arginine biosynthesis, ornithine => arginine (module M00844, complete in this genome)
Step 1: Carbamoyl phosphate + L-Ornithine => L-Citrulline. Carbamoyl phosphate + L-Ornithine <=> Orthophosphate + L-Citrulline (R01398, EC 2.1.3.3). Catalysed by ornithine carbamoyltransferase: argF (HSRCO_1176).
Step 2: L-Citrulline + L-Aspartate => N-(L-Arginino)succinate. ATP + L-Citrulline + L-Aspartate <=> AMP + Diphosphate + N-(L-Arginino)succinate (R01954, EC 6.3.4.5). Catalysed by argininosuccinate synthase: argG (HSRCO_2856).
Step 3: N-(L-Arginino)succinate => L-Arginine + Fumarate. N-(L-Arginino)succinate <=> Fumarate + L-Arginine (R01086, EC 4.3.2.1). Catalysed by argininosuccinate lyase: argH (HSRCO_2857).

Ornithine-ammonia cycle (module M00978, partly present)
Step 1: Ammonia => L-Glutamine. ATP + L-Glutamate + Ammonia <=> ADP + Orthophosphate + L-Glutamine (R00253, EC 6.3.1.2). Catalysed by glutamine synthetase: glnA (HSRCO_1899), glnA2 (HSRCO_2662).
Step 2: L-Glutamine => Carbamoyl phosphate. 2 ATP + L-Glutamine + HCO3- + H2O <=> 2 ADP + Orthophosphate + L-Glutamate + Carbamoyl phosphate (R00575, EC 6.3.5.5). Catalysed by carbamoyl-phosphate synthase large subunit: carB (HSRCO_1833), carB2 (HSRCO_2497); carbamoyl-phosphate synthase small subunit: carA (HSRCO_2499).
Step 3: Carbamoyl phosphate => L-Citrulline. Reaction R01398 (argF), as in step 1 of module M00844.
Step 4: L-Citrulline => N-(L-Arginino)succinate. Reaction R01954 (argG), as in step 2 of module M00844.
Step 5: N-(L-Arginino)succinate => L-Arginine. Reaction R01086 (argH), as in step 3 of module M00844.
Step 6: L-Arginine => CO2 + Ammonia. Reaction R13308. No gene is listed for this step.

Further reactions
  N-Acetyl-L-citrulline => L-Citrulline. N-Acetyl-L-citrulline + H2O <=> Acetate + L-Citrulline (R09107, EC 3.5.1.16). Catalysed by acetylornithine deacetylase: argE (HSRCO_0615).
  N-Acetylornithine => L-Ornithine. N-Acetylornithine + H2O <=> Acetate + L-Ornithine (R00669, EC 3.5.1.16). Catalysed by acetylornithine deacetylase: argE.
  L-Arginine => L-Ornithine + Urea. L-Arginine + H2O <=> L-Ornithine + Urea (R00551, EC 3.5.3.1). Catalysed by arginase: speB2 (HSRCO_1918).
  L-Glutamate <=> Ammonia. L-Glutamate + NAD+ + H2O <=> 2-Oxoglutarate + Ammonia + NADH + H+ (R00243, EC 1.4.1.3). Catalysed by glutamate dehydrogenase (NAD(P)+): gdhA (HSRCO_0826), gdhA2 (HSRCO_1308), gdhA3 (HSRCO_2372).
  Ammonia <=> Carbamoyl phosphate. ATP + Ammonia + HCO3- <=> ADP + Carbamoyl phosphate + H2O (R00150, EC 2.7.2.2). Catalysed by carbamate kinase: arcC (HSRCO_1177).
  L-Glutamate <=> Ammonia. L-Glutamate + NADP+ + H2O <=> 2-Oxoglutarate + Ammonia + NADPH + H+ (R00248, EC 1.4.1.3). Catalysed by glutamate dehydrogenase (NAD(P)+): gdhA, gdhA2, gdhA3.
  L-Arginine <=> L-Citrulline. L-Arginine + H2O <=> L-Citrulline + Ammonia (R00552, EC 3.5.3.6). Catalysed by arginine deiminase: arcA (HSRCO_0673).
  L-Glutamine => Ammonia. L-Glutamine + H2O <=> L-Glutamate + Ammonia (R00256, EC 3.5.1.2, 6.3.5.5). Catalysed by carbamoyl-phosphate synthase large subunit: carB, carB2; carbamoyl-phosphate synthase small subunit: carA; phosphoribosylformylglycinamidine synthase subunit PurQ / glutaminase: purL2 (HSRCO_2587).
  2-Oxoglutarate => L-Glutamate. L-Aspartate + 2-Oxoglutarate <=> Oxaloacetate + L-Glutamate (R00355, EC 2.6.1.1). Catalysed by aspartate aminotransferase: HSRCO_0893, HSRCO_1118, HSRCO_1311.

Compounds on the reference map, across all species
CO2; Ammonia; L-Glutamate; 2-Oxoglutarate; L-Aspartate; L-Arginine; L-Glutamine; L-Ornithine; Urea; Fumarate; Carbamoyl phosphate; HCO3-; L-Citrulline; N-Acetylornithine; N-Acetyl-L-glutamate; Urea-1-carboxylate; N-Acetyl-L-glutamate 5-semialdehyde; N-(L-Arginino)succinate; N-Acetyl-L-glutamate 5-phosphate; N-Acetyl-L-citrulline; LysW-L-glutamate; LysW-L-glutamyl 5-phosphate; LysW-L-glutamate 5-semialdehyde; LysW-L-ornithine

Modules complete in this genome
  Ornithine biosynthesis, mediated by LysW, glutamate => ornithine (M00763)
  Arginine biosynthesis, ornithine => arginine (M00844)

Related pathways
  Citrate cycle (TCA cycle); Pyrimidine metabolism; Alanine, aspartate and glutamate metabolism; Arginine and proline metabolism; D-Amino acid metabolism; Nitrogen metabolism
